Organism: Asparagus officinalis
Source: MapMan bin assignment (PLAZA 5.0)

Cysteine desulfurase (1):
evm.TU.AsparagusV1_03.740.V1.1

Scaffold protein (2):
evm.TU.AsparagusV1_06.631.V1.1, evm.TU.AsparagusV1_01.2754.V1.1

Frataxin (1):
evm.TU.AsparagusV1_08.2643.V1.1

Factor (2):
evm.TU.AsparagusV1_Unassigned.398.V1.1, evm.TU.AsparagusV1_03.2090.V1.1

Adrenodoxin (2):
evm.TU.AsparagusV1_01.3196.V1.1, evm.TU.AsparagusV1_06.367.V1.1

Adrenodoxin oxidoreductase (2):
evm.TU.AsparagusV1_07.3942.V1.1, evm.TU.AsparagusV1_Unassigned.1203.V1.1

MapMan bin: Coenzyme metabolism > iron-sulfur cluster assembly machinery > mitochondrial ISC system > assembly phase
Identifier: 7.11.2.1
Parent bin: Coenzyme metabolism > iron-sulfur cluster assembly machinery > mitochondrial ISC system
Child terms with annotated genes: Coenzyme metabolism > iron-sulfur cluster assembly machinery > mitochondrial ISC system > assembly phase > cysteine desulfurase (NFS1) (1); Coenzyme metabolism > iron-sulfur cluster assembly machinery > mitochondrial ISC system > assembly phase > scaffold protein (ISU) (2); Coenzyme metabolism > iron-sulfur cluster assembly machinery > mitochondrial ISC system > assembly phase > frataxin (1); Coenzyme metabolism > iron-sulfur cluster assembly machinery > mitochondrial ISC system > assembly phase > assembly factor (ISD11) (2); Coenzyme metabolism > iron-sulfur cluster assembly machinery > mitochondrial ISC system > assembly phase > adrenodoxin (2); Coenzyme metabolism > iron-sulfur cluster assembly machinery > mitochondrial ISC system > assembly phase > adrenodoxin oxidoreductase (2)
